Organism: Fusarium albosuccineum. Proteins placed by automatic annotation (unreviewed entries).

Sub-pathway: chorismate from D-erythrose 4-phosphate and phosphoenolpyruvate
Step 1 of 7: 3-deoxy-7-phosphoheptulonate synthase (EC 2.5.1.54). Genes: FALBO_4447 (A0A8H4LIB2)
  D-erythrose 4-phosphate + phosphoenolpyruvate + H2O = 7-phospho-2-dehydro-3-deoxy-D-arabino-heptonate + phosphate [RHEA:14717]
Step 5 of 7: shikimate kinase (EC 2.7.1.71). Genes: FALBO_3636 (A0A8H4LIN1)
  shikimate + ATP = 3-phosphoshikimate + ADP + H(+) [RHEA:13121]
Step 6 of 7: 3-phosphoshikimate 1-carboxyvinyltransferase (EC 2.5.1.19); 3-dehydroquinate synthase (EC 4.2.3.4); 3-dehydroquinate dehydratase (EC 4.2.1.10); shikimate dehydrogenase (NADP(+)) (EC 1.1.1.25); shikimate kinase (EC 2.7.1.71). Genes: FALBO_14810 (A0A8H4KVX0), FALBO_3073 (A0A8H4PEY7)
  3-phosphoshikimate + phosphoenolpyruvate = 5-O-(1-carboxyvinyl)-3-phosphoshikimate + phosphate [RHEA:21256]
  7-phospho-2-dehydro-3-deoxy-D-arabino-heptonate = 3-dehydroquinate + phosphate [RHEA:21968]
  3-dehydroquinate = 3-dehydroshikimate + H2O [RHEA:21096]
  shikimate + NADP(+) = 3-dehydroshikimate + NADPH + H(+) [RHEA:17737]
  shikimate + ATP = 3-phosphoshikimate + ADP + H(+) [RHEA:13121]
Step 7 of 7: chorismate synthase (EC 4.2.3.5). Genes: FALBO_17040 (A0A8H4NQ10)
  5-O-(1-carboxyvinyl)-3-phosphoshikimate = chorismate + phosphate [RHEA:21020]

Not placed at a step:
Other members. Genes: FALBO_6267 (A0A8H4LF69), FALBO_7883 (A0A8H4PJL7)

Pathway: chorismate biosynthesis (metabolic intermediate biosynthesis) in Fusarium albosuccineum.
